One subsystem of AGORA2 Clostridioides difficile ERR2221219, a genome-scale metabolic model of Clostridioides difficile ERR2221219, version 2.01: 4 reactions and 5 genes.

- Adenine + 5-Phospho-alpha-D-ribose 1-diphosphate => AMP + Diphosphate in the cytosol. Adenine Phosphoribosyltransferase (EC 2.4.2.7, 2.4.2.8), encoded by ERR2221219.contigs.RAST.CDS.1244.
- Guanine + 5-Phospho-alpha-D-ribose 1-diphosphate => GMP + Diphosphate in the cytosol. Guanine Phosphoribosyltransferase (EC 2.4.2.22, 2.4.2.7, 2.4.2.8), encoded by ERR2221219.contigs.RAST.CDS.1920 or ERR2221219.contigs.RAST.CDS.1343.
- Hypoxanthine + 5-Phospho-alpha-D-ribose 1-diphosphate => IMP + Diphosphate in the cytosol. Hypoxanthine Phosphoribosyltransferase (Hypoxanthine) (EC 2.4.2.8), encoded by ERR2221219.contigs.RAST.CDS.1920 or ERR2221219.contigs.RAST.CDS.1343.
- 5-Phospho-alpha-D-ribose 1-diphosphate + uracil => Diphosphate + UMP in the cytosol. uracil phosphoribosyltransferase (EC 2.4.2.9), encoded by ERR2221219.contigs.RAST.CDS.1846 and (ERR2221219.contigs.RAST.CDS.1846 or ERR2221219.contigs.RAST.CDS.236).

Subsystem: Nucleotide salvage pathway